Phospholipid metabolism in Candidatus Pseudothioglobus singularis PS1

Class: Lipid metabolism. Proteins placed by automatic annotation (unreviewed entries).

Member: acyl phosphate:glycerol-3-phosphate acyltransferase (EC 2.3.1.275). Genes: plsY (W908_07465, A0A0M4LQN2)
  an acyl phosphate + sn-glycerol 3-phosphate = a 1-acyl-sn-glycero-3-phosphate + phosphate [RHEA:34075]
Member: phosphate acyltransferase (EC 2.3.1.274). Genes: plsX (W908_03885, A0A0M4M2H6)
  a fatty acyl-[ACP] + phosphate = an acyl phosphate + holo-[ACP] [RHEA:42292]
